# ABC transporters - Paenarthrobacter nicotinovorans
KEGG pathway pnv02010
Organism: Paenarthrobacter nicotinovorans (Prokaryotes > Bacteria > Actinomycetota > Paenarthrobacter)
Projected from a reference pathway through KEGG orthologs, so not all of it need apply to this organism.
Class: Environmental Information Processing > Membrane transport

The ATP-binding cassette (ABC) transporters form one of the largest known protein families, and are widespread in bacteria, archaea, and eukaryotes. They couple ATP hydrolysis to active transport of a wide variety of substrates such as ions, sugars, lipids, sterols, peptides, proteins, and drugs. The structure of a prokaryotic ABC transporter usually consists of three components; typically two integral membrane proteins each having six transmembrane segments, two peripheral proteins that bind and hydrolyze ATP, and a periplasmic (or lipoprotein) substrate-binding protein. Many of the genes for the three components form operons as in fact observed in many bacterial and archaeal genomes. On the other hand, in a typical eukaryotic ABC transporter, the membrane spanning protein and the ATP-binding protein are fused, forming a multi-domain protein with the membrane-spanning domain (MSD) and the nucleotide-binding domain (NBD).

[Interactions and regulation (reference wiring, genes placed by orthology)]
- Orthophosphate is linked to the complex of pstB + pstA + pstC + pstS (relation type not given).
- L-Glutamine is linked to JMY29_08985 [glnQ] (relation type not given).
- Orthophosphoric monoester is linked to the complex of JMY29_05695 [phnC] + phnE + JMY29_05700 [phnD] (relation type not given).
- Alkanesulfonate is linked to the complex of JMY29_14935 [ssuB] + JMY29_14930 [ssuC] + JMY29_14940 [ssuA] (relation type not given).
- Lipo-oligosaccharide is linked to the complex of JMY29_05815 [nodI] + JMY29_05820 [nodJ]/JMY29_05825 [nodJ] (relation type not given).
- Hemine is linked to the complex of JMY29_20040 [hrtA] + JMY29_20035 [hrtB] (relation type not given).
- Fe3+ is linked to the complex of JMY29_11075 [afuC] + JMY29_11080 [afuB] + JMY29_11085 [afuA] (relation type not given).
- Molybdate is linked to the complex of JMY29_16945 [modC]/JMY29_20750 [modC] + JMY29_16950 [modB]/JMY29_20745 [modB] + modA (relation type not given).
- L-Cystine is linked to the complex of JMY29_04680 [tcyC] + JMY29_04685 [tcyB] + JMY29_04690 [tcyA] (relation type not given).
- L-Glutamate is linked to the complex of JMY29_08810 [gluA]/JMY29_13405 [gluA] + JMY29_08825 [gluD]/JMY29_13420 [gluD] + JMY29_08820 [gluC] + JMY29_08815 [gluB]/JMY29_13410 [gluB] (relation type not given).
- Maltose/Maltodextrin is linked to ugpC (relation type not given).
- Betaine/Choline/L-Proline is linked to the complex of JMY29_13570 [opuA] + JMY29_13560 [opuBD]/JMY29_13565 [opuBD] + JMY29_13555 [opuC] (relation type not given).
- Galactose oligosaccharide/Cyclomaltodextrin/Maltodextrin is linked to the complex of ugpC + JMY29_04085 [ganQ] + JMY29_04080 [ganP] + JMY29_04075 [cycB] (relation type not given).
- L-Valine/L-Leucine/L-Isoleucine is linked to the complex of JMY29_06055 [livF] + JMY29_06060 [livG] + JMY29_06065 [livM] + JMY29_06070 [livH] + JMY29_05465 [livK]/JMY29_06045 [livK] (relation type not given).
- Melibiose/Raffinose/Isomaltotriose is linked to the complex of ugpC + JMY29_04270 [msmG] group (JMY29_04270 [msmG], JMY29_07275 [msmG], JMY29_14515 [msmG], JMY29_17335 [msmG], JMY29_16335 [msmG]) + JMY29_04275 [msmF] group (JMY29_04275 [msmF], JMY29_07280 [msmF], JMY29_14520 [msmF], JMY29_17330 [msmF]) + JMY29_04280 [msmE] group (JMY29_04280 [msmE], JMY29_07285 [msmE], JMY29_14525 [msmE], JMY29_17325 [msmE]) (relation type not given).
- Mannitol/D-Sorbitol is linked to ugpC (relation type not given).
- Sucrose/Maltose/alpha,alpha-Trehalose is linked to ugpC (relation type not given).
- Aldotetraouronic acid is linked to the complex of JMY29_05330 [lplC]/JMY29_14830 [lplC]/JMY29_06820 [lplC] + JMY29_05325 [lplB]/JMY29_06815 [lplB]/JMY29_14835 [lplB] + JMY29_05335 [lplA]/JMY29_06825 [lplA]/JMY29_14825 [lplA] (relation type not given).
- Oligopeptide is linked to the complex of JMY29_13490 [oppF] + JMY29_13495 [oppC] + JMY29_13500 [oppB] + JMY29_13505 [oppA] (relation type not given).
- alpha,alpha-Trehalose/Maltose is linked to the complex of JMY29_02090 [thuG]/JMY29_16775 [thuG] + JMY29_02085 [thuF]/JMY29_16780 [thuF] + JMY29_02080 [thuE]/JMY29_16785 [thuE] (relation type not given).
- N-Acetyl-D-glucosamine is linked to the complex of JMY29_02740 [ngcG] + JMY29_02735 [ngcF]/JMY29_16340 [ngcF] + ngcE (relation type not given).
- Glutathione is linked to JMY29_18780 [gsiB] (relation type not given).
- Cellobiose is linked to ugpC (relation type not given).
- alpha-1,5-L-Arabinobiose/alpha-1,5-L-Arabinotriose/alpha-1,5-L-Arabinotetraose is linked to ugpC (relation type not given).
- Chitobiose is linked to ugpC (relation type not given).
- Coelichelin/Fe-enterobactin is linked to the complex of JMY29_02530 [fagD]/JMY29_18225 [fagD] + JMY29_01830 [fepD]/JMY29_02525 [fepD]/JMY29_18220 [fepD] + JMY29_01840 [fepC]/JMY29_02515 [fepC]/JMY29_18210 [fepC] + fepG/JMY29_18215 [fepG] (relation type not given).
- D-Glucose/D-Mannose is linked to ugpC (relation type not given).
- Adenosine/Inosine/Uridine is linked to the complex of JMY29_05920 [bmpA] + JMY29_05935 [nupC] + JMY29_05925 [nupA] + JMY29_05930 [nupB] (relation type not given).
- AI-2/D-Ribose/D-Xylose is linked to the complex of JMY29_03840 [rbsA] group (JMY29_03840 [rbsA], JMY29_08875 [rbsA], JMY29_10045 [rbsA], JMY29_20420 [rbsA]) + JMY29_03835 [rbsC] group (JMY29_03835 [rbsC], JMY29_08880 [rbsC], JMY29_20425 [rbsC], JMY29_20430 [rbsC]) + JMY29_03845 [rbsB]/JMY29_08870 [rbsB]/JMY29_20435 [rbsB] (relation type not given).
- Biotin is linked to the complex of JMY29_09995 [bioN] + JMY29_10000 [bioM] + JMY29_10005 [bioY] (relation type not given).
- Biotin is linked to the complex of JMY29_17690 [ecfT] + JMY29_10005 [bioY] (relation type not given).
- sn-Glycerol 3-phosphate is linked to the complex of JMY29_14065 [ugpE] + JMY29_14060 [ugpA] + JMY29_14070 [ugpB] (relation type not given).

[Genes]
- JMY29_14940: ABC transporter substrate-binding protein [K15553]
- JMY29_14930: ABC transporter permease [K15554]
- JMY29_14935: ABC transporter ATP-binding protein [K15555; EC 7.6.2.14]
- modA (JMY29_16955): molybdate ABC transporter substrate-binding protein [K02020]
- modA (JMY29_20740): molybdate ABC transporter substrate-binding protein [K02020]
- JMY29_16950: ABC transporter permease [K02018]
- JMY29_20745: ABC transporter permease [K02018]
- JMY29_16945: ATP-binding cassette domain-containing protein [K02017; EC 7.3.2.5]
- JMY29_20750: ABC transporter ATP-binding protein [K02017; EC 7.3.2.5]
- JMY29_11085: iron ABC transporter substrate-binding protein [K02012]
- JMY29_11080: iron ABC transporter permease [K02011]
- JMY29_11075: ABC transporter ATP-binding protein [K02010; EC 7.2.2.7]
- JMY29_13555: ABC transporter substrate-binding protein [K05845]
- JMY29_13560: ABC transporter permease [K05846]
- JMY29_13565: ABC transporter permease [K05846]
- JMY29_13570: ABC transporter ATP-binding protein [K05847; EC 7.6.2.9]
- ugpC (JMY29_04160): sn-glycerol-3-phosphate ABC transporter ATP-binding protein UgpC [K10112; EC 7.5.2.-]
- JMY29_04075: maltose ABC transporter substrate-binding protein [K15770]
- JMY29_04080: ABC transporter permease subunit [K15771]
- JMY29_04085: sugar ABC transporter permease [K15772]
- JMY29_04280: extracellular solute-binding protein [K10117]
- JMY29_07285: extracellular solute-binding protein [K10117]
- JMY29_14525: extracellular solute-binding protein [K10117]
- JMY29_17325: extracellular solute-binding protein [K10117]
- JMY29_04275: sugar ABC transporter permease [K10118]
- JMY29_07280: sugar ABC transporter permease [K10118]
- JMY29_14520: sugar ABC transporter permease [K10118]
- JMY29_17330: sugar ABC transporter permease [K10118]
- JMY29_04270: carbohydrate ABC transporter permease [K10119]
- JMY29_07275: carbohydrate ABC transporter permease [K10119]
- JMY29_14515: carbohydrate ABC transporter permease [K10119]
- JMY29_17335: carbohydrate ABC transporter permease [K10119]
- JMY29_16335: carbohydrate ABC transporter permease [K10119]
- JMY29_05335: extracellular solute-binding protein [K17318]
- JMY29_06825: sugar ABC transporter substrate-binding protein [K17318]
- JMY29_14825: extracellular solute-binding protein [K17318]
- JMY29_05325: ABC transporter permease subunit [K17319]
- JMY29_06815: ABC transporter permease subunit [K17319]
- JMY29_14835: ABC transporter permease subunit [K17319]
- JMY29_05330: carbohydrate ABC transporter permease [K17320]
- JMY29_14830: carbohydrate ABC transporter permease [K17320]
- JMY29_06820: carbohydrate ABC transporter permease [K17320]
- JMY29_02080: ABC transporter substrate-binding protein [K10236]
- JMY29_16785: ABC transporter substrate-binding protein [K10236]
- JMY29_02085: sugar ABC transporter permease [K10237]
- JMY29_16780: sugar ABC transporter permease [K10237]
- JMY29_02090: carbohydrate ABC transporter permease [K10238]
- JMY29_16775: carbohydrate ABC transporter permease [K10238]
- ngcE (JMY29_02730): N-acetylglucosamine/diacetylchitobiose ABC transporter substrate-binding protein [K10200]
- JMY29_02735: sugar ABC transporter permease [K10201]
- JMY29_16340: sugar ABC transporter permease [K10201]
- JMY29_02740: carbohydrate ABC transporter permease [K10202]
- JMY29_02440: sugar-binding protein [K10546]
- JMY29_05740: sugar-binding protein [K10546]
- JMY29_02450: sugar ABC transporter permease [K10547]
- JMY29_05745: sugar ABC transporter permease [K10547]
- JMY29_02445: sugar ABC transporter ATP-binding protein [K10548; EC 7.5.2.-]
- JMY29_05750: sugar ABC transporter ATP-binding protein [K10548; EC 7.5.2.-]
- JMY29_05920: BMP family ABC transporter substrate-binding protein [K07335]
- JMY29_05930: ABC transporter permease [K23535]
- JMY29_05935: ABC transporter permease [K23536]
- JMY29_05925: ABC transporter ATP-binding protein [K23537]
- JMY29_03845: substrate-binding domain-containing protein [K10439]
- JMY29_08870: sugar ABC transporter substrate-binding protein [K10439]
- JMY29_20435: substrate-binding domain-containing protein [K10439]
- JMY29_03835: ABC transporter permease [K10440]
- JMY29_08880: ABC transporter permease [K10440]
- JMY29_20425: ABC transporter permease [K10440]
- JMY29_20430: ABC transporter permease [K10440]
- JMY29_03840: sugar ABC transporter ATP-binding protein [K10441; EC 7.5.2.7]
- JMY29_08875: sugar ABC transporter ATP-binding protein [K10441; EC 7.5.2.7]
- JMY29_10045: sugar ABC transporter ATP-binding protein [K10441; EC 7.5.2.7]
- JMY29_20420: sugar ABC transporter ATP-binding protein [K10441; EC 7.5.2.7]
- JMY29_14070: ABC transporter substrate-binding protein [K05813]
- JMY29_14060: sugar ABC transporter permease [K05814]
- JMY29_14065: carbohydrate ABC transporter permease [K05815]
- pstS (JMY29_00920): phosphate ABC transporter substrate-binding protein PstS [K02040]
- pstC (JMY29_00925): phosphate ABC transporter permease subunit PstC [K02037]
- pstA (JMY29_00930): phosphate ABC transporter permease PstA [K02038]
- pstB (JMY29_00935): phosphate ABC transporter ATP-binding protein PstB [K02036; EC 7.3.2.1]
- JMY29_05700: phosphate/phosphite/phosphonate ABC transporter substrate-binding protein [K02044]
- phnE (JMY29_05690): phosphonate ABC transporter, permease protein PhnE [K02042]
- JMY29_05695: phosphonate ABC transporter ATP-binding protein [K02041; EC 7.3.2.2]
- JMY29_08985: amino acid ABC transporter ATP-binding protein [K10038; EC 7.4.2.1]
- JMY29_08815: glutamate ABC transporter substrate-binding protein [K10005]
- JMY29_13410: glutamate ABC transporter substrate-binding protein [K10005]
- JMY29_08820: amino acid ABC transporter permease [K10006]
- JMY29_08825: amino acid ABC transporter permease [K10007]
- JMY29_13420: amino acid ABC transporter permease [K10007]
- JMY29_08810: amino acid ABC transporter ATP-binding protein [K10008; EC 7.4.2.1]
- JMY29_13405: amino acid ABC transporter ATP-binding protein [K10008; EC 7.4.2.1]
- JMY29_04690: amino acid ABC transporter substrate-binding protein [K02424]
- JMY29_04685: amino acid ABC transporter permease [K10009]
- JMY29_04680: amino acid ABC transporter ATP-binding protein [K10010; EC 7.4.2.1]
- JMY29_05465: hypothetical protein [K01999]
- JMY29_06045: ABC transporter substrate-binding protein [K01999]
- JMY29_06070: branched-chain amino acid ABC transporter permease [K01997]
- JMY29_06065: branched-chain amino acid ABC transporter permease [K01998]
- JMY29_06060: ABC transporter ATP-binding protein [K01995]
- JMY29_06055: ABC transporter ATP-binding protein [K01996]
- JMY29_13505: ABC transporter substrate-binding protein [K15580]
- JMY29_13500: ABC transporter permease [K15581]
- JMY29_13495: ABC transporter permease [K15582]
- JMY29_13490: ABC transporter ATP-binding protein [K10823, K15583]
- JMY29_18780: ABC transporter family substrate-binding protein [K13889]
- JMY29_02530: iron-siderophore ABC transporter substrate-binding protein [K25286]
- JMY29_18225: iron-siderophore ABC transporter substrate-binding protein [K25286]
- JMY29_01830: Fe(3+)-siderophore ABC transporter permease [K23186]
- JMY29_02525: iron chelate uptake ABC transporter family permease subunit [K23186]
- JMY29_18220: iron chelate uptake ABC transporter family permease subunit [K23186]
- fepG (JMY29_01835): iron-enterobactin ABC transporter permease [K23187]
- fepG (JMY29_02520): iron-enterobactin ABC transporter permease [K23187]
- JMY29_18215: iron chelate uptake ABC transporter family permease subunit [K23187]
- JMY29_01840: ABC transporter ATP-binding protein [K23188; EC 7.2.2.17, 7.2.2.-]
- JMY29_02515: ABC transporter ATP-binding protein [K23188; EC 7.2.2.17, 7.2.2.-]
- JMY29_18210: ABC transporter ATP-binding protein [K23188; EC 7.2.2.17, 7.2.2.-]
- JMY29_10005: biotin transporter BioY [K03523]
- JMY29_09995: energy-coupling factor transporter transmembrane protein EcfT [K16783]
- JMY29_10000: energy-coupling factor ABC transporter ATP-binding protein [K16784; EC 7.6.2.-]
- JMY29_17690: energy-coupling factor transporter transmembrane protein EcfT [K16785]
- JMY29_05820: ABC transporter permease [K09694]
- JMY29_05825: ABC transporter permease [K09694]
- JMY29_05815: ABC transporter ATP-binding protein [K09695]
- JMY29_20035: ABC transporter permease [K09813]
- JMY29_20040: ABC transporter ATP-binding protein [K09814; EC 7.6.2.-]
- ftsX (JMY29_12695): permease-like cell division protein FtsX [K09811]
- ftsE (JMY29_12700): cell division ATP-binding protein FtsE [K09812]
- JMY29_05015: ABC transporter ATP-binding protein/permease [K18887]
- JMY29_16605: ABC transporter ATP-binding protein/permease [K18887]
- JMY29_05020: ABC transporter ATP-binding protein/permease [K18888]
- JMY29_16600: ABC transporter ATP-binding protein/permease [K18888]
- cydD (JMY29_08385): thiol reductant ABC exporter subunit CydD [K16014]
- JMY29_09930: ATP-binding cassette domain-containing protein [K05685; EC 7.6.2.-]

[Compounds on the reference map, across all species]
Orthophosphate; L-Glutamate; D-Glucose; Heme; Manganese; Glycine; Zinc cation; L-Alanine; L-Lysine; L-Aspartate; Glutathione; Sulfate; L-Arginine; L-Glutamine; L-Serine; Copper; L-Ornithine; L-Phenylalanine; Urea; Nitrite; Sucrose; sn-Glycerol 3-phosphate; D-Fructose; Oligopeptide; Dipeptide; Choline; Glycerol; Biotin; D-Ribose; L-Leucine; Putrescine; L-Histidine; myo-Inositol; N-Acetyl-D-glucosamine; L-Proline; L-Amino acid; D-Mannose; Cobalt ion; D-Xylose; L-Valine; Cellobiose; L-Threonine; Maltose; Adenosine; Lactose; Nitrate; Taurine; Riboflavin; L-Arabinose; HCO3-; Nickel; Inosine; Uridine; Spermidine; Thiosulfate; Deoxyguanosine; D-Galacturonate; Lipopolysaccharide; Thiamine; Xylitol; Guanosine; Mannitol; L-Isoleucine; 5-Aminolevulinate; Pectate; Cytidine; Carnitine; L-Cystine; Raffinose; Erythritol; Deoxyuridine; Deoxyadenosine; Betaine; D-Sorbitol; D-Methionine; Phospholipid; Deoxycytidine; Choline sulfate; Cyclomaltodextrin; alpha,alpha-Trehalose; Orthophosphoric monoester; Hydroxyproline; Inositol 1-phosphate; 4-Trimethylammoniobutanoate; 4-Amino-5-hydroxymethyl-2-methylpyrimidine; Sodium cation; Cyanate; D-Allose; Phthalate; Xylobiose; Bacitracin; Chitobiose; Nopaline; D-Rhamnose; Xanthosine; Lipoprotein; Maltotriose; Maltodextrin; Oleandomycin; Isomaltotriose; Digalacturonate; 2-Aminoethylphosphonate; Galactose oligosaccharide; Methyl beta-D-galactoside; (E)-4-(Trimethylammonio)but-2-enoate; Octopine; Ciprofloxacin; Melibiose; Deoxyinosine; Vitamin B12; Fe(III)hydroxamate; Fe(III)dicitrate; Fe-enterobactin; Molybdate; Norfloxacin; Capsular polysaccharide; Lipo-oligosaccharide; Teichoic acid; Hemine; Sparfloxacin; Moxifloxacin; Polymyxin B; Colistin sulfate; Fe2+; Fe3+; Alkanesulfonate; Coelichelin; AI-2; Mannopine; Nickel(2+); N-Formyl-4-amino-5-aminomethyl-2-methylpyrimidine; alpha-1,5-L-Arabinobiose; alpha-1,5-L-Arabinotriose; alpha-1,5-L-Arabinotetraose; Aldotetraouronic acid; Tungstate; D-Galactofuranose; S-Methyl-L-cysteine; Maltotetraose
